Organism: Glaciecola 4H-3-7YE-5 4H-3-7YE-5, genome GCA_000212335.1 (Gammaproteobacteria); 14 of 15 orthologous groups of one pathway present.

- AccA, Acetyl-CoA carboxylase alpha subunit (COG0825; EC 6.4.1.2): Glaag_3138 (AEE24072.1, 318 aa)
- AccB, Biotin carboxyl carrier protein (COG0511): Glaag_0095 (AEE21064.1, 149 aa), Glaag_1316 (AEE22277.1, 596 aa), Glaag_4420 (AEE25334.1, 312 aa)
- AccC, Biotin carboxylase (COG0439; EC 6.3.4.14): Glaag_0096 (AEE21065.1, 449 aa)
- AccD, Acetyl-CoA carboxylase beta subunit (COG0777; EC 6.4.1.2): Glaag_2724 (AEE23664.1, 282 aa)
- FabD, Malonyl CoA-acyl carrier protein transacylase (COG0331; EC 2.3.1.39): Glaag_2144 (AEE23089.1, 309 aa)
- FabH, 3-oxoacyl-[acyl-carrier-protein] synthase III (COG0332; EC 2.3.1.41;EC 2.3.1.180): Glaag_1054 (AEE22015.1, 374 aa), Glaag_2143 (AEE23088.1, 319 aa)
- FabG, 3-oxoacyl-[acyl-carrier-protein] reductase (COG1028; EC 1.1.1.100): Glaag_0141 (AEE21110.1, 231 aa), Glaag_0226 (AEE21195.1, 253 aa), Glaag_0243 (AEE21212.1, 231 aa), Glaag_0376 (AEE21344.1, 251 aa), Glaag_0381 (AEE21349.1, 234 aa), Glaag_0389 (AEE21357.1, 266 aa), Glaag_0394 (AEE21362.1, 282 aa), Glaag_0401 (AEE21369.1, 276 aa), Glaag_0775 (AEE21738.1, 244 aa), Glaag_0786 (AEE21749.1, 255 aa), Glaag_0835 (AEE21798.1, 255 aa), Glaag_1263 (AEE22224.1, 241 aa), Glaag_1370 (AEE22330.1, 295 aa), Glaag_1418 (AEE22378.1, 200 aa), Glaag_1575 (AEE22531.1, 280 aa), Glaag_1644 (AEE22600.1, 201 aa), Glaag_1712 (AEE22662.1, 250 aa), Glaag_1816 (AEE22764.1, 251 aa), Glaag_1900 (AEE22845.1, 254 aa), Glaag_2025 (AEE22970.1, 255 aa), Glaag_2081 (AEE23026.1, 247 aa), Glaag_2127 (AEE23072.1, 254 aa), Glaag_2128 (AEE23073.1, 254 aa), Glaag_2145 (AEE23090.1, 245 aa), Glaag_2289 (AEE23234.1, 261 aa), Glaag_2409 (AEE23353.1, 246 aa), Glaag_2472 (AEE23414.1, 266 aa), Glaag_2553 (AEE23494.1, 247 aa), Glaag_2880 (AEE23817.1, 299 aa), Glaag_2988 (AEE23925.1, 256 aa), Glaag_3457 (AEE24391.1, 253 aa), Glaag_3634 (AEE24564.1, 253 aa), Glaag_3656 (AEE24585.1, 248 aa), Glaag_3820 (AEE24747.1, 260 aa), Glaag_3882 (AEE24808.1, 254 aa), Glaag_3939 (AEE24865.1, 290 aa), Glaag_4513 (AEE25424.1, 706 aa)
- FabA, 3-hydroxymyristoyl/3-hydroxydecanoyl-[acyl carrier protein] dehydratase (COG0764; EC 4.2.1.59): Glaag_2244 (AEE23189.1, 172 aa), Glaag_3143 (AEE24077.1, 148 aa)
- FabB, 3-oxoacyl-[acyl-carrier-protein] synthase (COG0304; EC 2.3.1.41): Glaag_0970 (AEE21931.1, 436 aa), Glaag_2147 (AEE23092.1, 412 aa)
- PaaJ, Acetyl-CoA acetyltransferase (COG0183; EC 2.3.1.9): Glaag_0379 (AEE21347.1, 399 aa), Glaag_0393 (AEE21361.1, 392 aa), Glaag_1403 (AEE22363.1, 394 aa), Glaag_2028 (AEE22973.1, 393 aa), Glaag_2669 (AEE23609.1, 436 aa), Glaag_3896 (AEE24822.1, 401 aa), Glaag_4106 (AEE25030.1, 387 aa)
- FadB, 3-hydroxyacyl-CoA dehydrogenase (COG1250; EC 1.1.1.35): Glaag_0392 (AEE21360.1, 301 aa), Glaag_2027 (AEE22972.1, 702 aa), Glaag_2469 (AEE23411.1, 303 aa), Glaag_2668 (AEE23608.1, 717 aa), Glaag_3897 (AEE24823.1, 705 aa), Glaag_4107 (AEE25031.1, 719 aa)
- CaiD, Enoyl-CoA hydratase/carnithine racemase (COG1024; EC 4.2.1.17;EC 4.2.1.149): Glaag_0367 (AEE21335.1, 266 aa), Glaag_0400 (AEE21368.1, 270 aa), Glaag_0658 (AEE21621.1, 229 aa), Glaag_1399 (AEE22359.1, 273 aa), Glaag_1470 (AEE22428.1, 253 aa), Glaag_1551 (AEE22507.1, 261 aa), Glaag_2027 (AEE22972.1, 702 aa), Glaag_2668 (AEE23608.1, 717 aa), Glaag_3024 (AEE23958.1, 286 aa), Glaag_3459 (AEE24393.1, 376 aa), Glaag_3793 (AEE24720.1, 260 aa), Glaag_3885 (AEE24811.1, 266 aa), Glaag_3888 (AEE24814.1, 261 aa), Glaag_3897 (AEE24823.1, 705 aa), Glaag_3942 (AEE24868.1, 270 aa), Glaag_4107 (AEE25031.1, 719 aa)
- CaiA, Acyl-CoA dehydrogenase (COG1960; EC 1.3.99.-): Glaag_0111 (AEE21080.1, 393 aa), Glaag_0112 (AEE21081.1, 379 aa), Glaag_0297 (AEE21266.1, 394 aa), Glaag_0365 (AEE21333.1, 381 aa), Glaag_0366 (AEE21334.1, 348 aa), Glaag_0368 (AEE21336.1, 374 aa), Glaag_0706 (AEE21669.1, 406 aa), Glaag_0722 (AEE21685.1, 586 aa), Glaag_1401 (AEE22361.1, 389 aa), Glaag_1579 (AEE22535.1, 391 aa), Glaag_1795 (AEE22743.1, 408 aa), Glaag_2029 (AEE22974.1, 600 aa), Glaag_2125 (AEE23070.1, 601 aa), Glaag_2544 (AEE23486.1, 821 aa), Glaag_2642 (AEE23583.1, 751 aa), Glaag_2987 (AEE23924.1, 606 aa), Glaag_3460 (AEE24394.1, 385 aa), Glaag_3894 (AEE24820.1, 377 aa), Glaag_3895 (AEE24821.1, 404 aa), Glaag_3901 (AEE24827.1, 549 aa), Glaag_3945 (AEE24871.1, 384 aa)
- AcpP, Acyl carrier protein (COG0236): Glaag_2146 (AEE23091.1, 79 aa)
Not found in this genome: FabI (COG0623)

Pathway or system: Fatty acids biosynthesis.
